# Polr2a
Organism: Mus musculus (translated from human by orthology)
Identifier: P08775
Protein name: DNA-directed RNA polymerase II subunit RPB1

Regulation collected from pathway and interaction resources:
- Dephosphorylation at Ser1616 by Ctdsp1 [SIGNOR; PMID 17157258]; Ssu72 [SIGNOR; PMID 15125841]; Rpap2 [SIGNOR; PMID 22137580]
- Phosphorylation at Ser1616 by Cdk9 [KEA, PhosphoNetworks, PhosphoSite, SIGNOR, phosphoELM; PMID 14517250, 14662762, 24385927]; Cdk13 [SIGNOR; PMID 32917631]; Ctdsp1 [SIGNOR; PMID 17157258]; Brd4 [SIGNOR; PMID 22509028]; Cdk12 [PhosphoSite, SIGNOR; PMID 32917631]; Ssu72 [SIGNOR; PMID 15125841]; Rpap2 [SIGNOR; PMID 22137580]; Ccnk [PhosphoSite, SIGNOR; PMID 32917631]; Brd4 [PhosphoSite, SIGNOR, phosphoELM; PMID 22509028]; Cdk1 [KEA, PhosphoSite; PMID 1899239]; Cdk7 [PhosphoSite, phosphoELM]; Prkdc [PhosphoSite, phosphoELM]; Dyrk1a [PhosphoSite]
- Dephosphorylation at Ser1619 by Ctdsp1 [SIGNOR; PMID 22137580]; Ssu72 [SIGNOR; PMID 15125841]; Rpap2 [SIGNOR; PMID 22137580]
- Phosphorylation at Ser1619 by Mapk1 [BEL-Large-Corpus, KEA, PhosphoNetworks, PhosphoSite, SIGNOR, phosphoELM; PMID 12721286, 14517250, 14662762, 15212693]; Mapk3 [KEA, PhosphoNetworks, PhosphoSite, SIGNOR, phosphoELM; PMID 12721286, 14517250, 14662762]; Cdk7 [PhosphoSite, SIGNOR, phosphoELM; PMID 14662762, 24746699]; Gtf2h2 [SIGNOR; PMID 14662762, 24746699]; Gtf2h3 [SIGNOR; PMID 14662762, 24746699]; Gtf2h5 [SIGNOR; PMID 14662762, 24746699]; Gtf2h1 [SIGNOR; PMID 14662762, 24746699]; Gtf2h4 [SIGNOR; PMID 14662762, 24746699]; Mnat1 [SIGNOR; PMID 14662762, 24746699]; Ercc2 [SIGNOR; PMID 14662762, 24746699]; Ctdsp1 [SIGNOR; PMID 22137580]; Ssu72 [SIGNOR; PMID 15125841]; Rpap2 [SIGNOR; PMID 22137580]; Cdk1 [KEA, PhosphoSite; PMID 1899239]; Cdk9 [PhosphoNetworks, PhosphoSite, phosphoELM]; Cdk12 [PhosphoSite]; Dyrk1a [PhosphoSite]
- Dephosphorylation at Ser1623 by Ctdsp1 [SIGNOR; PMID 22137580]; Ssu72 [SIGNOR; PMID 15125841]; Rpap2 [SIGNOR; PMID 22137580]
- Phosphorylation at Ser1623 by Cdk9 [SIGNOR; PMID 24385927]; Cdk13 [SIGNOR; PMID 32917631]
- Dephosphorylation at Ser1640 by Ctdsp1 [SIGNOR; PMID 22137580]; Ssu72 [SIGNOR; PMID 15125841]; Rpap2 [SIGNOR; PMID 22137580]
- Phosphorylation at Ser1640 by Mapk3 [SIGNOR; PMID 14662762]; Mapk1 [SIGNOR; PMID 14662762]; Cdk7 [SIGNOR; PMID 14662762]
- Dephosphorylation at Ser1763 by Ctdsp1 [SIGNOR; PMID 22137580]; Ssu72 [SIGNOR; PMID 15125841]; Rpap2 [SIGNOR; PMID 22137580]
- Phosphorylation at Ser1763 by Cdk9 [SIGNOR; PMID 24385927]; Cdk13 [SIGNOR; PMID 32917631]
- Dephosphorylation at Ser1784 by Ctdsp1 [SIGNOR; PMID 22137580]; Ssu72 [SIGNOR; PMID 15125841]; Rpap2 [SIGNOR; PMID 22137580]
- Phosphorylation at Ser1784 by Cdk9 [SIGNOR; PMID 24385927]; Cdk13 [SIGNOR; PMID 32917631]
- Phosphorylation at Ser1864 by Cdk7 [SIGNOR; PMID 14662762, 24746699]; Gtf2h2 [SIGNOR; PMID 14662762, 24746699]; Gtf2h3 [SIGNOR; PMID 14662762, 24746699]; Gtf2h5 [SIGNOR; PMID 14662762, 24746699]; Gtf2h1 [SIGNOR; PMID 14662762, 24746699]; Gtf2h4 [SIGNOR; PMID 14662762, 24746699]; Mnat1 [SIGNOR; PMID 14662762, 24746699]; Ercc2 [SIGNOR; PMID 14662762, 24746699]; Mapk3 [PhosphoNetworks, SIGNOR; PMID 14662762]; Mapk1 [PhosphoNetworks, SIGNOR; PMID 14662762]
- Phosphorylation at Ser1868 by Cdk12 [SIGNOR; PMID 22012619, 32917631]; Cdk9 [PhosphoNetworks, SIGNOR; PMID 24385927]; Cdk13 [SIGNOR; PMID 32917631]; Ccnk [SIGNOR; PMID 32917631]
- Phosphorylation at Ser1871 by Cdk7 [SIGNOR; PMID 14662762, 24746699]; Gtf2h2 [SIGNOR; PMID 14662762, 24746699]; Gtf2h3 [SIGNOR; PMID 14662762, 24746699]; Gtf2h5 [SIGNOR; PMID 14662762, 24746699]; Gtf2h1 [SIGNOR; PMID 14662762, 24746699]; Gtf2h4 [SIGNOR; PMID 14662762, 24746699]; Mnat1 [SIGNOR; PMID 14662762, 24746699]; Ercc2 [SIGNOR; PMID 14662762, 24746699]; Mapk3 [SIGNOR; PMID 14662762]; Mapk1 [SIGNOR; PMID 14662762]
- Phosphorylation at Ser1875 by Cdk12 [SIGNOR; PMID 22012619, 32917631]; Cdk9 [PhosphoNetworks, SIGNOR; PMID 24385927]; Cdk13 [SIGNOR; PMID 32917631]; Ccnk [SIGNOR; PMID 32917631]
- Phosphorylation at Ser1878 by Cdk12 [SIGNOR; PMID 22012619, 32917631]; Cdk9 [PhosphoNetworks, SIGNOR; PMID 24385927]; Cdk13 [SIGNOR; PMID 32917631]; Cdk7 [PhosphoSite, RLIMS-P; PMID 27197304]; Ccnk [SIGNOR; PMID 32917631]
- Phosphorylation at Ser1882 by Cdk7 [SIGNOR; PMID 14662762, 24746699]; Cdk12 [SIGNOR; PMID 22012619, 32917631]; Gtf2h2 [SIGNOR; PMID 14662762, 24746699]; Gtf2h3 [SIGNOR; PMID 14662762, 24746699]; Gtf2h5 [SIGNOR; PMID 14662762, 24746699]; Gtf2h1 [SIGNOR; PMID 14662762, 24746699]; Gtf2h4 [SIGNOR; PMID 14662762, 24746699]; Mnat1 [SIGNOR; PMID 14662762, 24746699]; Ercc2 [SIGNOR; PMID 14662762, 24746699]; Mapk3 [PhosphoNetworks, SIGNOR; PMID 14662762]; Mapk1 [PhosphoNetworks, SIGNOR; PMID 14662762]; Cdk9 [PhosphoNetworks, SIGNOR; PMID 24385927]; Cdk13 [SIGNOR; PMID 32917631]; Ccnk [SIGNOR; PMID 32917631]; Cdk2 [HPRD, PhosphoSite]
- Phosphorylation at Thr1884 by Cdk2 [HPRD, PhosphoSite]
- Phosphorylation at Thr1885 by Mapk3 [PhosphoNetworks, SIGNOR; PMID 14662762]; Mapk1 [PhosphoNetworks, SIGNOR; PMID 14662762]; Cdk7 [SIGNOR; PMID 14662762]; Cdk2 [HPRD, PhosphoSite, phosphoELM]
- Phosphorylation at Ser1889 by Cdk12 [SIGNOR; PMID 22012619, 32917631]; Cdk9 [PhosphoNetworks, SIGNOR; PMID 24385927]; Cdk13 [SIGNOR; PMID 32917631]; Ccnk [SIGNOR; PMID 32917631]
- Phosphorylation at Ser1892 by Cdk7 [SIGNOR; PMID 14662762, 24746699]; Gtf2h2 [SIGNOR; PMID 14662762, 24746699]; Gtf2h3 [SIGNOR; PMID 14662762, 24746699]; Gtf2h5 [SIGNOR; PMID 14662762, 24746699]; Gtf2h1 [SIGNOR; PMID 14662762, 24746699]; Gtf2h4 [SIGNOR; PMID 14662762, 24746699]; Mnat1 [SIGNOR; PMID 14662762, 24746699]; Ercc2 [SIGNOR; PMID 14662762, 24746699]; Mapk3 [PhosphoNetworks, SIGNOR; PMID 14662762]; Mapk1 [PhosphoNetworks, SIGNOR; PMID 14662762]
- Phosphorylation at Ser1896 by Cdk12 [SIGNOR; PMID 22012619, 32917631]; Cdk9 [PhosphoNetworks, SIGNOR; PMID 24385927]; Cdk13 [SIGNOR; PMID 32917631]; Ccnk [SIGNOR; PMID 32917631]
- Phosphorylation at Ser1899 by Cdk7 [SIGNOR; PMID 14662762, 24746699]; Gtf2h2 [SIGNOR; PMID 14662762, 24746699]; Gtf2h3 [SIGNOR; PMID 14662762, 24746699]; Gtf2h5 [SIGNOR; PMID 14662762, 24746699]; Gtf2h1 [SIGNOR; PMID 14662762, 24746699]; Gtf2h4 [SIGNOR; PMID 14662762, 24746699]; Mnat1 [SIGNOR; PMID 14662762, 24746699]; Ercc2 [SIGNOR; PMID 14662762, 24746699]; Mapk3 [PhosphoNetworks, SIGNOR; PMID 14662762]; Mapk1 [PhosphoNetworks, SIGNOR; PMID 14662762]
- Phosphorylation at Ser1910 by Cdk12 [SIGNOR; PMID 22012619, 32917631]; Cdk9 [SIGNOR; PMID 24385927]; Cdk13 [SIGNOR; PMID 32917631]; Ccnk [SIGNOR; PMID 32917631]
- Phosphorylation at Ser1913 by Cdk7 [SIGNOR; PMID 14662762, 24746699]; Gtf2h2 [SIGNOR; PMID 14662762, 24746699]; Gtf2h3 [SIGNOR; PMID 14662762, 24746699]; Gtf2h5 [SIGNOR; PMID 14662762, 24746699]; Gtf2h1 [SIGNOR; PMID 14662762, 24746699]; Gtf2h4 [SIGNOR; PMID 14662762, 24746699]; Mnat1 [SIGNOR; PMID 14662762, 24746699]; Ercc2 [SIGNOR; PMID 14662762, 24746699]; Mapk3 [PhosphoNetworks, SIGNOR; PMID 14662762]; Mapk1 [PhosphoNetworks, SIGNOR; PMID 14662762]
- Phosphorylation at Thr1915 by Cdk2 [HPRD, PhosphoSite, phosphoELM]
- Phosphorylation at Ser1917 by Cdk12 [SIGNOR; PMID 22012619, 32917631]; Cdk9 [PhosphoNetworks, SIGNOR; PMID 24385927]; Cdk13 [SIGNOR; PMID 32917631]; Ccnk [SIGNOR; PMID 32917631]; Cdk2 [HPRD, PhosphoSite, phosphoELM]
- Phosphorylation at Ser1920 by Cdk7 [SIGNOR; PMID 14662762, 24746699]; Gtf2h2 [SIGNOR; PMID 14662762, 24746699]; Gtf2h3 [SIGNOR; PMID 14662762, 24746699]; Gtf2h5 [SIGNOR; PMID 14662762, 24746699]; Gtf2h1 [SIGNOR; PMID 14662762, 24746699]; Gtf2h4 [SIGNOR; PMID 14662762, 24746699]; Mnat1 [SIGNOR; PMID 14662762, 24746699]; Ercc2 [SIGNOR; PMID 14662762, 24746699]; Mapk3 [PhosphoNetworks, SIGNOR; PMID 14662762]; Mapk1 [PhosphoNetworks, SIGNOR; PMID 14662762]; Cdk1 [PhosphoSite, phosphoELM]
- Phosphorylation at Ser1924 by Cdk12 [SIGNOR; PMID 22012619, 32917631]; Cdk9 [SIGNOR; PMID 24385927]; Ccnk [SIGNOR; PMID 32917631]
- Phosphorylation at Ser1927 by Cdk7 [SIGNOR; PMID 14662762, 24746699]; Gtf2h2 [SIGNOR; PMID 14662762, 24746699]; Gtf2h3 [SIGNOR; PMID 14662762, 24746699]; Gtf2h5 [SIGNOR; PMID 14662762, 24746699]; Gtf2h1 [SIGNOR; PMID 14662762, 24746699]; Gtf2h4 [SIGNOR; PMID 14662762, 24746699]; Mnat1 [SIGNOR; PMID 14662762, 24746699]; Ercc2 [SIGNOR; PMID 14662762, 24746699]; Mapk3 [SIGNOR; PMID 14662762]; Mapk1 [SIGNOR; PMID 14662762]
- Phosphorylation at Ser1931 by Cdk12 [SIGNOR; PMID 22012619, 32917631]; Cdk9 [PhosphoNetworks, SIGNOR; PMID 24385927]; Cdk13 [SIGNOR; PMID 32917631]; Ccnk [SIGNOR; PMID 32917631]
- Phosphorylation at Ser1934 by Cdk7 [SIGNOR; PMID 14662762, 24746699]; Gtf2h2 [SIGNOR; PMID 14662762, 24746699]; Gtf2h3 [SIGNOR; PMID 14662762, 24746699]; Gtf2h5 [SIGNOR; PMID 14662762, 24746699]; Gtf2h1 [SIGNOR; PMID 14662762, 24746699]; Gtf2h4 [SIGNOR; PMID 14662762, 24746699]; Mnat1 [SIGNOR; PMID 14662762, 24746699]; Ercc2 [SIGNOR; PMID 14662762, 24746699]; Mapk3 [PhosphoNetworks, SIGNOR; PMID 14662762]; Mapk1 [PhosphoNetworks, SIGNOR; PMID 14662762]; Cdk1 [HPRD, PhosphoSite, phosphoELM]; Mtor [PhosphoSite]
- Phosphorylation at Ser1941 by Cdk9 [SIGNOR; PMID 24385927]; Cdk13 [SIGNOR; PMID 32917631]; Cdk12 [SIGNOR; PMID 22012619]
- Phosphorylation at Ser1944 by Mapk3 [SIGNOR; PMID 14662762]; Mapk1 [SIGNOR; PMID 14662762]; Cdk7 [SIGNOR; PMID 14662762]
- Phosphorylation at Ser1948 by Cdk9 [SIGNOR; PMID 24385927]; Cdk13 [SIGNOR; PMID 32917631]; Cdk12 [SIGNOR; PMID 22012619]
- Phosphorylation at Ser1951 by Cdk7 [SIGNOR; PMID 14662762, 24746699]; Gtf2h2 [SIGNOR; PMID 14662762, 24746699]; Gtf2h3 [SIGNOR; PMID 14662762, 24746699]; Gtf2h5 [SIGNOR; PMID 14662762, 24746699]; Gtf2h1 [SIGNOR; PMID 14662762, 24746699]; Gtf2h4 [SIGNOR; PMID 14662762, 24746699]; Mnat1 [SIGNOR; PMID 14662762, 24746699]; Ercc2 [SIGNOR; PMID 14662762, 24746699]; Mapk3 [SIGNOR; PMID 14662762]; Mapk1 [SIGNOR; PMID 14662762]